G1/S transition

Organism: Ipomoea triloba
Source: Plant Reactome R-ITR-9640887

Inferred computationally, by protein orthology, from the curated rice pathway; names of forms and residue numbers follow that pathway's proteins.

Parent pathway: Mitosis
Child pathways:
- Assembly of pre-replication complex (followed by: Activation of pre-replication complex)
- Activation of pre-replication complex

Steps in order:

(1) Activation of E2F:DP complex
Equation: DP:E2F:RBR → DP:E2F + Homologues of Phospho-RBR1
Takes place in: nucleoplasm
Catalyst: Phospho-CDKA:CycD, cyclin-dependent protein serine/threonine kinase activity (EC 2.7.11.22)
Where:
  DP:E2F:RBR = complex of DP, Homologues of E2F1, Homologues of RBR1
  DP = any of LOC115998006, Homologues of DP transcription factor
  Homologues of DP transcription factor = any of LOC116006186, LOC116029985, LOC116021441
  Homologues of E2F1 = any of LOC116017095, LOC116026177, LOC116003824, LOC116015763
  Homologues of RBR1 = any of LOC116005989, LOC116016569
  DP:E2F = complex of DP, Homologues of E2F1
  Homologues of Phospho-RBR1 = any of phospho-itb15g05140 (LOC116005989), phospho-itb04g22400 (LOC116016569)
  phospho-itb15g05140 (LOC116005989): with phosphorylated residue
  phospho-itb04g22400 (LOC116016569): with phosphorylated residue
  Phospho-CDKA:CycD = complex of CycD, Homologues of Phospho-CDKA-1
  CycD = any of Homologues of CycD2-1, Homologues of CycD3-2, Homologues of CycD4-1
  Homologues of CycD2-1 = any of LOC116025643, LOC116003743
  Homologues of CycD3-2 = any of LOC116031928, LOC116026865, LOC116020461, LOC116019753, LOC116022512, LOC116023097, LOC115998420
  Homologues of CycD4-1 = any of LOC116014508, LOC116021758, LOC116017790, LOC115998473
  Homologues of Phospho-CDKA-1 = any of phospho-itb01g10760 (LOC116029364), phospho-itb15g21540 (LOC116006966)
  phospho-itb01g10760 (LOC116029364): with phosphorylated residue
  phospho-itb15g21540 (LOC116006966): with phosphorylated residue

Participating genes (sub-pathways included) (48): LOC115997504, LOC115997877, LOC115998006, LOC115998152, LOC115998420, LOC115998473, LOC115999366, LOC116000889, LOC116003580, LOC116003743, LOC116003824, LOC116004235, LOC116005013, LOC116005615, LOC116005989, LOC116006186, LOC116006966, LOC116009334, LOC116012094, LOC116012339, LOC116012768, LOC116014508, LOC116015763, LOC116016569, LOC116017095, LOC116017790, LOC116018769, LOC116019753, LOC116020461, LOC116021441, LOC116021758, LOC116022512, LOC116022945, LOC116023038, LOC116023097, LOC116024723, LOC116025643, LOC116025711, LOC116025808, LOC116026177, LOC116026865, LOC116027637, LOC116029364, LOC116029985, LOC116030370, LOC116031928, LOC116031998, itb07g02030